# Protein modification > methylation > glutamate O-carboxy-methyltransferase

Organism: Davidia involucrata
Source: MapMan bin assignment (PLAZA 5.0)

Genes assigned to this bin (1):
- Dinv32663

Identifier: 18.10.1
Parent bin: Protein modification > methylation
